pentose phosphate pathway (non-oxidative branch)

Organism: Rhodobacter sphaeroides 2.4.1
Source: GCF_000012905Cyc 28.1 (computationally predicted pathway/genome database)

Reaction steps:
1. D-ribulose 5-phosphate <=> D-xylulose 5-phosphate (EC 5.1.3.1; RIBULP3EPIM-RXN)
   enzyme: Pentose-5-phosphate-3-epimerase, encoded by cbbE (RSP_2864)
2. D-ribulose 5-phosphate <=> D-ribose 5-phosphate (EC 5.3.1.6; RIB5PISOM-RXN)
   enzyme: ribose-5-phosphate isomerase, encoded by cbbI (RSP_0359)
3. D-ribose 5-phosphate + D-xylulose 5-phosphate <=> D-sedoheptulose 7-phosphate + D-glyceraldehyde 3-phosphate (EC 2.2.1.1; 1TRANSKETO-RXN)
   enzyme: transketolase, encoded by tklB (RSP_3268), tktA (RSP_2956)
   enzyme: Transketolase, encoded by RSP_3974
   follows step 1
4. D-sedoheptulose 7-phosphate + D-glyceraldehyde 3-phosphate <=> β-D-fructofuranose 6-phosphate + D-erythrose 4-phosphate (EC 2.2.1.2; TRANSALDOL-RXN)
   enzyme: transaldolase, encoded by RSP_0561
5. D-erythrose 4-phosphate + D-xylulose 5-phosphate <=> β-D-fructofuranose 6-phosphate + D-glyceraldehyde 3-phosphate (EC 2.2.1.1; 2TRANSKETO-RXN)
   enzyme: transketolase, encoded by tklB (RSP_3268), tktA (RSP_2956)
   enzyme: Transketolase, encoded by RSP_3974

Genes (6): cbbE, cbbI, tklB, RSP_3974, tktA, RSP_0561

Identifier: NONOXIPENT-PWY
Pathway class: Pentose Phosphate Pathways
Part of: pentose phosphate pathway
Linked pathways: D-erythrose 4-phosphate -> chorismate biosynthesis I; D-ribulose 5-phosphate -> pentose phosphate pathway (oxidative branch) I
Evidence: computational
